# Amino sugar and nucleotide sugar metabolism - Dyella telluris
KEGG pathway dtl00520
Organism: Dyella telluris (Prokaryotes > Bacteria > other Gammaproteobacteria > Dyella)
The steps and any description are KEGG's general ones. This genome's genes are matched to them by orthology.
Class: Metabolism > Glycan biosynthesis and metabolism

UDP-MurNAc biosynthesis, Fru-6P => UDP-MurNAc (module M00995, complete in this genome):
Step 1: D-Fructose 6-phosphate => D-Glucosamine 6-phosphate. L-Glutamine + D-Fructose 6-phosphate <=> L-Glutamate + D-Glucosamine 6-phosphate (R00768, EC 2.6.1.16). Catalysed by glutamine---fructose-6-phosphate transaminase (isomerizing): glmS (H8F01_06360), H8F01_11000.
Step 2: D-Glucosamine 6-phosphate <=> alpha-D-Glucosamine 1-phosphate. alpha-D-Glucosamine 1-phosphate <=> D-Glucosamine 6-phosphate (R02060, EC 5.4.2.10). Catalysed by phosphoglucosamine mutase: glmM (H8F01_18515).
Step 3: alpha-D-Glucosamine 1-phosphate => N-Acetyl-alpha-D-glucosamine 1-phosphate. Acetyl-CoA + alpha-D-Glucosamine 1-phosphate <=> CoA + N-Acetyl-alpha-D-glucosamine 1-phosphate (R05332, EC 2.3.1.157). Catalysed by bifunctional UDP-N-acetylglucosamine pyrophosphorylase / glucosamine-1-phosphate N-acetyltransferase: glmU (H8F01_09240).
Step 4: N-Acetyl-alpha-D-glucosamine 1-phosphate => UDP-N-acetyl-alpha-D-glucosamine. UTP + N-Acetyl-alpha-D-glucosamine 1-phosphate <=> Diphosphate + UDP-N-acetyl-alpha-D-glucosamine (R00416, EC 2.7.7.23). Catalysed by bifunctional UDP-N-acetylglucosamine pyrophosphorylase / glucosamine-1-phosphate N-acetyltransferase: glmU.
Step 5: UDP-N-acetyl-alpha-D-glucosamine => UDP-N-acetyl-3-(1-carboxyvinyl)-D-glucosamine. Phosphoenolpyruvate + UDP-N-acetyl-alpha-D-glucosamine <=> UDP-N-acetyl-3-(1-carboxyvinyl)-D-glucosamine + Orthophosphate (R00660, EC 2.5.1.7). Catalysed by UDP-N-acetylglucosamine 1-carboxyvinyltransferase: murA (H8F01_14275).
Step 6: UDP-N-acetyl-3-(1-carboxyvinyl)-D-glucosamine => UDP-N-acetylmuramate. UDP-N-acetylmuramate + NAD+ <=> UDP-N-acetyl-3-(1-carboxyvinyl)-D-glucosamine + NADH + H+ (R03191, EC 1.3.1.98). Catalysed by UDP-N-acetylmuramate dehydrogenase: murB (H8F01_17075). Alternatively: UDP-N-acetylmuramate + NADP+ <=> UDP-N-acetyl-3-(1-carboxyvinyl)-D-glucosamine + NADPH + H+ (R03192, EC 1.3.1.98). Catalysed by UDP-N-acetylmuramate dehydrogenase: murB.

UDP-MurNAc biosynthesis, anhMurNAc => UDP-MurNAc (module M00996, complete in this genome):
Step 1: 1,6-Anhydro-N-acetyl-beta-muramate => N-Acetylmuramic acid 6-phosphate. ATP + 1,6-Anhydro-N-acetyl-beta-muramate + H2O <=> ADP + N-Acetylmuramic acid 6-phosphate (R12755, EC 2.7.1.170). Catalysed by anhydro-N-acetylmuramic acid kinase: H8F01_10620.
Step 2: N-Acetylmuramic acid 6-phosphate => N-Acetylmuramate. N-Acetylmuramic acid 6-phosphate + H2O <=> N-Acetylmuramate + Orthophosphate (R11785, EC 3.1.3.105). Catalysed by N-acetyl-D-muramate 6-phosphate phosphatase: gph (H8F01_15955).
Step 3: N-Acetylmuramate => N-Acetylmuramic acid alpha-1-phosphate. N-Acetylmuramate + ATP <=> N-Acetylmuramic acid alpha-1-phosphate + ADP (R11024, EC 2.7.1.221). Catalysed by N-acetylmuramate 1-kinase: H8F01_15230.
Step 4: N-Acetylmuramic acid alpha-1-phosphate => UDP-N-acetylmuramate. N-Acetylmuramic acid alpha-1-phosphate + UTP <=> UDP-N-acetylmuramate + Diphosphate (R11025, EC 2.7.7.99). Catalysed by N-acetyl-alpha-D-muramate 1-phosphate uridylyltransferase: H8F01_15225.

UDP-Glc biosynthesis, Glc => UDP-Glc (module M00549, complete in this genome):
Step 1: alpha-D-Glucose => alpha-D-Glucose 6-phosphate. ATP + alpha-D-Glucose <=> ADP + alpha-D-Glucose 6-phosphate (R01786, EC 2.7.1.2). Catalysed by glucokinase: H8F01_03190, glk (H8F01_08845), glk (H8F01_11015), glk (H8F01_11060), H8F01_19705.
Step 2: alpha-D-Glucose 6-phosphate <=> D-Glucose 1-phosphate. D-Glucose 1-phosphate <=> alpha-D-Glucose 6-phosphate (R00959, EC 5.4.2.2). Catalysed by phosphoglucomutase: H8F01_21005; phosphomannomutase / phosphoglucomutase: H8F01_06265, H8F01_10585.
Step 3: D-Glucose 1-phosphate <=> UDP-glucose. UTP + D-Glucose 1-phosphate <=> Diphosphate + UDP-glucose (R00289, EC 2.7.7.9). Catalysed by UTP--glucose-1-phosphate uridylyltransferase: galU (H8F01_18115).

GDP-Man biosynthesis, Fru-6P => GDP-Man (module M01000, complete in this genome):
Step 1: D-Fructose 6-phosphate <=> D-Mannose 6-phosphate. D-Mannose 6-phosphate <=> D-Fructose 6-phosphate (R00772, EC 5.3.1.8). Catalysed by mannose-1-phosphate guanylyltransferase / mannose-6-phosphate isomerase: H8F01_06290.
Step 2: D-Mannose 6-phosphate <=> D-Mannose 1-phosphate (R01818, EC 5.4.2.8). Catalysed by phosphomannomutase / phosphoglucomutase: H8F01_06265, H8F01_10585.
Step 3: D-Mannose 1-phosphate <=> GDP-mannose. GTP + D-Mannose 1-phosphate <=> Diphosphate + GDP-mannose (R00885, EC 2.7.7.13). Catalysed by mannose-1-phosphate guanylyltransferase / mannose-6-phosphate isomerase: H8F01_06290.

UDP-GlcA/GalA biosynthesis, UDP-Glc => UDP-GlcA => UDP-GalA (module M00999, complete in this genome):
Step 1: UDP-glucose => UDP-glucuronate. UDP-glucose + H2O + 2 NAD+ <=> UDP-glucuronate + 2 NADH + 2 H+ (R00286, EC 1.1.1.22). Catalysed by UDPglucose 6-dehydrogenase: H8F01_21590.
Step 2: UDP-glucuronate <=> UDP-D-galacturonate (R01385, EC 5.1.3.6). Catalysed by UDP-glucuronate 4-epimerase: H8F01_00065, H8F01_15060.

Further reactions:
* UDP-glucose <=> UDP-alpha-D-galactose (R00291, EC 5.1.3.2). Catalysed by UDP-glucose 4-epimerase: galE (H8F01_00180), galE (H8F01_18690).
* UDP-N-acetyl-alpha-D-glucosamine <=> UDP-N-acetyl-D-mannosamine (R00420, EC 5.1.3.14). Catalysed by UDP-N-acetylglucosamine 2-epimerase (non-hydrolysing): wecB (H8F01_06320).
* Chitin => N-Acetyl-D-glucosamine. Chitin + H2O <=> N-Acetyl-D-glucosamine + Chitin (R01206, EC 3.2.1.14). Catalysed by chitinase: H8F01_02075, H8F01_18290.
* N-Acetyl-D-glucosamine 6-phosphate => D-Glucosamine 6-phosphate. N-Acetyl-D-glucosamine 6-phosphate + H2O <=> D-Glucosamine 6-phosphate + Acetate (R02059, EC 3.5.1.25). Catalysed by N-acetylglucosamine-6-phosphate deacetylase: nagA (H8F01_10995).
* N-Acetyl-D-glucosamine => N-Acetyl-alpha-D-glucosamine 1-phosphate. N-Acetyl-D-glucosamine + ATP <=> N-Acetyl-alpha-D-glucosamine 1-phosphate + ADP (R08968, EC 2.7.1.162, 2.7.1.-). Catalysed by N-acetylmuramate 1-kinase: H8F01_15230.
* D-Glucosaminide => D-Glucosamine. D-Glucosamine + D-Glucosaminide <=> D-Glucosaminide + H2O (R01966, EC 3.2.1.165). Catalysed by exo-1,4-beta-D-glucosaminidase: H8F01_03210.
* Chitin => Chitobiose. Chitin + H2O <=> Chitobiose + Chitin (R02334, EC 3.2.1.14). Catalysed by chitinase: H8F01_02075, H8F01_18290.
* Chitobiose => N-Acetyl-D-glucosamine. Chitobiose + H2O <=> 2 N-Acetyl-D-glucosamine (R00022, EC 3.2.1.52). Catalysed by beta-N-acetylhexosaminidase: nagZ (H8F01_21490); hexosaminidase: H8F01_03195, H8F01_11080, H8F01_19725, H8F01_19755.
* alpha-D-Glucose 6-phosphate <=> beta-D-Fructose 6-phosphate (R02740, EC 5.3.1.9). Catalysed by glucose-6-phosphate isomerase: pgi (H8F01_03865).
* alpha-D-Glucose 6-phosphate <=> D-Fructose 6-phosphate (R13199, EC 5.3.1.9). Catalysed by glucose-6-phosphate isomerase: pgi.
* D-Glucose 1-phosphate => dTDP-glucose. dTTP + D-Glucose 1-phosphate <=> Diphosphate + dTDP-glucose (R02328, EC 2.7.7.24). Catalysed by glucose-1-phosphate thymidylyltransferase: rfbA (H8F01_06275).
* 1,4-beta-D-Xylan => D-Xylose. D-Xylose + 1,4-beta-D-Xylan <=> 1,4-beta-D-Xylan + H2O (R01433, EC 3.2.1.37). Catalysed by xylan 1,4-beta-xylosidase: H8F01_10305, H8F01_20840.
* D-Mannose => D-Mannose 6-phosphate. Protein N(pi)-phospho-L-histidine + D-Mannose <=> Protein histidine + D-Mannose 6-phosphate (R02630, EC 2.7.1.191). Catalysed by mannose PTS system EIIA component: H8F01_14220.
* D-Fructose => D-Fructose 6-phosphate. ATP + D-Fructose <=> ADP + D-Fructose 6-phosphate (R00760, EC 2.7.1.4). Catalysed by fructokinase: H8F01_13500.

Modules complete in this genome:
* UDP-Glc biosynthesis, Glc => UDP-Glc (M00549)
* UDP-GlcNAc biosynthesis, prokaryotes, Fru-6P => UDP-GlcNAc (M00909)
* UDP-MurNAc biosynthesis, Fru-6P => UDP-MurNAc (M00995)
* UDP-GlcA/GalA biosynthesis, UDP-Glc => UDP-GlcA => UDP-GalA (M00999)
* UDP-MurNAc biosynthesis, anhMurNAc => UDP-MurNAc (M00996)
* GDP-Man biosynthesis, Fru-6P => GDP-Man (M01000)
